# Protein homeostasis > ubiquitin-proteasome system > ubiquitin-fold protein conjugation > UFM conjugation > UFM-ligase E3 protein

Organism: Lonicera japonica
Source: MapMan bin assignment (PLAZA 5.0)

Genes assigned to this bin (1):
- Lj1A176T55

Identifier: 19.2.2.6.4
Parent bin: Protein homeostasis > ubiquitin-proteasome system > ubiquitin-fold protein conjugation > UFM conjugation
